FGFR2 alternative splicing

Organism: Sus scrofa
Source: Reactome R-SSC-6803529

Inferred computationally, by protein orthology, from the curated human pathway; names of forms and residue numbers follow that pathway's proteins.

PMID: 11313454, 12419237, 7651400, 12393912, 9858549, 10938105, 15684416, 18573884, 10982855, 15863030, 19285943, 16449636, 17959601, 8668531, 16603716

Part of: Signaling by FGFR2

Steps:

Reaction 1: PTB and hnRNPA1 bind FGFR2 pre-mRNA to repress IIIb splicing and promote formation of FGFR2c mRNA
Equation: HNRNPA1 + PTBP1 + capped, methylated pre-FGFR2 mRNA:CBC complex → FGFR2 IIIc-specific splicing complex
Compartment: nucleoplasm
Where:
  capped, methylated pre-FGFR2 mRNA:CBC complex = complex of Cap Binding Complex (CBC), RNA Polymerase II (unphosphorylated):TFIIF complex, Ghost homologue of capped, methylated FGFR2 nascent transcript
  Cap Binding Complex (CBC) = complex of NCBP2, NCBP1
  RNA Polymerase II (unphosphorylated):TFIIF complex = complex of TFIIF, RNA Polymerase II holoenzyme complex (unphosphorylated)
  TFIIF = complex of GTF2F2, GTF2F1
  RNA Polymerase II holoenzyme complex (unphosphorylated) = complex of POLR2J, POLR2D, POLR2C, POLR2K, POLR2A, POLR2E, POLR2F, POLR2H, POLR2L, POLR2B, POLR2G, POLR2I
  FGFR2 IIIc-specific splicing complex = complex of HNRNPA1, PTBP1, capped, methylated pre-FGFR2 mRNA:CBC complex
PMID: 10982855, 1906035, 9271388, 9858549

Participating genes (18): GTF2F1, GTF2F2, HNRNPA1, NCBP1, NCBP2, POLR2A, POLR2B, POLR2C, POLR2D, POLR2E, POLR2F, POLR2G, POLR2H, POLR2I, POLR2J, POLR2K, POLR2L, PTBP1